Clusters of the STRING functional association network
Organism: Bradyrhizobium elkanii

Glycolysis, and Sugar-phosphatase activity: pyk, gpmA, glpX, KIU47278.1, KIU47279.1, pgk, gapA, fbp, KIU45400.1, KIU45401.1, eno, tpiA
Glycolysis: KIU47278.1, KIU47279.1, pgk, gapA, tpiA
Pentose-phosphate shunt, and Ribokinase activity: rbsK, prs, tkt, rpiA, KIU43527.1
Pentose-phosphate shunt, and Shikimate kinase: tal, gnd, zwf, pgl, KIU44320.1
Mixed, incl. KDPG/KHG aldolase, and Steroid dehydrogenase activity: KIU43199.1, KIU43201.1, KIU43202.1, KIU43203.1, KIU43208.1
Starch and sucrose metabolism, and Glycosyltransferase Family 4: KIU52080.1, KIU52081.1, galU, KIU49862.1, KIU49511.1, KIU48870.1, KIU48596.1, KIU48628.1, KIU47718.1, KIU47719.1, glgA, glgC, glgA-2, KIU44049.1, KIU44144.1, KIU44145.1, glgE, treS, glgB, KIU44149.1, KIU44150.1, KIU44151.1, KIU42913.1, KIU43289.1
Starch and sucrose metabolism: KIU52080.1, KIU52081.1, galU, KIU49511.1, KIU48870.1, KIU48596.1, KIU48628.1, glgA, glgC, glgA-2, KIU44144.1, KIU44145.1, glgE, treS, glgB, KIU44149.1, KIU44150.1, KIU44151.1, KIU42913.1
Glycosyl hydrolase, family 13, catalytic domain, and Glycogen biosynthesis: KIU48628.1, glgA, glgC, glgA-2, KIU44145.1, glgE, treS, glgB, KIU44149.1, KIU44150.1, KIU44151.1
Glycosyl hydrolase, family 13, catalytic domain: KIU44145.1, treS, KIU44149.1, KIU44150.1, KIU44151.1
Alpha-D-phosphohexomutase superfamily, and UDP-glucose metabolic process: galU, KIU49511.1, KIU48870.1, KIU48596.1, KIU42913.1
Mixed, incl. Haloacid dehalogenase-like hydrolase, and Photosynthesis, dark reaction: KIU52774.1, mtnP, KIU50388.1, KIU50396.1, cah, tadA, KIU48065.1, KIU47676.1, KIU47698.1, KIU47759.1, KIU46350.1, cbbR, cbbP, rbcL, KIU45402.1, KIU45403.1, apt, KIU44655.1, KIU44983.1, KIU43547.1, KIU42909.1, KIU43279.1, KIU43632.1, amn
Mixed, incl. Haloacid dehalogenase-like hydrolase, and Cytokinin metabolic process: KIU52774.1, mtnP, KIU50388.1, KIU50396.1, KIU48065.1, KIU47698.1, KIU47759.1, apt, KIU44655.1, KIU44983.1, KIU43547.1, KIU42909.1, KIU43279.1, amn
Purine salvage, and Cell wall modification: mtnP, KIU50388.1, KIU47759.1, apt, amn
Haloacid dehalogenase-like hydrolase: KIU52774.1, KIU50396.1, KIU47698.1, KIU44983.1, KIU42909.1
Photosynthesis, dark reaction, and MafB19-like deaminase: tadA, cbbR, cbbP, rbcL, KIU45402.1, KIU45403.1
Mixed, incl. Class II Aldolase and Adducin N-terminal domain, and FGGY family of carbohydrate kinases, N-terminal domain: mtnA, KIU49540.1, KIU49541.1, KIU49542.1, KIU49546.1, KIU49547.1, KIU49622.1, KIU46747.1, KIU45258.1, KIU44185.1, KIU44327.1, KIU44186.1, KIU44190.1, KIU44329.1, KIU44191.1, KIU44192.1, KIU44193.1, KIU44194.1, KIU44195.1, KIU44332.1, KIU44198.1, KIU44199.1, KIU44333.1, mtnK
Mixed, incl. Class II Aldolase and Adducin N-terminal domain, and FGGY family of carbohydrate kinases, N-terminal domain: mtnA, KIU46747.1, KIU45258.1, KIU44185.1, KIU44327.1, KIU44186.1, KIU44190.1, KIU44329.1, KIU44191.1, KIU44192.1, KIU44193.1, KIU44194.1, KIU44195.1, KIU44332.1, KIU44198.1, KIU44199.1, KIU44333.1, mtnK
Mixed, incl. Class II Aldolase and Adducin N-terminal domain, and Haloacid dehalogenase-like hydrolase: KIU44185.1, KIU44327.1, KIU44186.1, KIU44190.1, KIU44329.1, KIU44191.1, KIU44192.1, KIU44193.1, KIU44332.1, KIU44198.1, KIU44199.1, KIU44333.1
Mixed, incl. Putative sugar-binding domain, and L-fuculose-phosphate aldolase activity: KIU44185.1, KIU44327.1, KIU44186.1, KIU44190.1, KIU44329.1
Carbohydrate kinase activity, and Putative sugar-binding domain: KIU49540.1, KIU49541.1, KIU49542.1, KIU49546.1, KIU49547.1
Glycerophospholipid metabolism, and HIT domain: KIU54652.1, aqpZ, KIU51409.1, KIU51480.1, KIU51410.1, KIU51411.1, pldB, KIU51012.1, KIU50819.1, gpsA, KIU49746.1, pgsA, KIU48364.1, KIU47112.1, KIU45815.1, KIU45824.1, KIU45825.1, KIU45826.1, KIU45827.1, KIU45948.1, KIU44695.1, KIU44866.1, KIU44916.1, psd, pmtA_1, KIU44056.1, KIU44069.1, KIU44070.1, KIU44184.1, KIU44342.1, KIU42897.1, plsX, plsY, KIU43276.1, psd-2, KIU43286.1
Phospholipid metabolism, and Glycerophospholipid metabolism: pldB, KIU51012.1, KIU50819.1, gpsA, KIU49746.1, pgsA, KIU48364.1, KIU45948.1, KIU44695.1, KIU44866.1, psd, pmtA_1, KIU44069.1, KIU44070.1, KIU42897.1, plsX, plsY, KIU43276.1, psd-2, KIU43286.1
CDP-alcohol phosphatidyltransferase, and Phosphatidylserine decarboxylase: KIU50819.1, pgsA, KIU48364.1, KIU45948.1, KIU44866.1, psd, pmtA_1, KIU42897.1, KIU43276.1, psd-2
Phosphatidylserine decarboxylase, and CDP-alcohol phosphatidyltransferase: KIU50819.1, KIU44866.1, psd, KIU43276.1, psd-2
Phospholipid metabolism, and Phosphate acyltransferases: KIU51012.1, gpsA, KIU44695.1, plsX, plsY, KIU43286.1
Mixed, incl. Aquaporin-like, and Phytase-like domain: KIU54652.1, aqpZ, KIU47112.1, KIU45815.1, KIU44916.1, KIU44056.1, KIU44184.1, KIU44342.1
Mixed, incl. Ubiquinone metabolic process, and Biotin metabolic process: KIU51837.1, KIU51419.1, KIU50891.1, ubiE, KIU50667.1, KIU50321.1, KIU50322.1, bioD, KIU50324.1, bioB, KIU50110.1, ubiG, KIU49492.1, KIU48894.1, KIU48254.1, KIU48365.1, KIU48112.1, KIU45306.1, KIU44547.1, KIU44548.1, KIU44550.1, KIU44551.1, KIU44749.1, KIU44750.1, KIU44751.1, KIU42983.1, KIU42984.1, hppA, KIU43055.1, nrdR
Ubiquinone metabolic process, and Inorganic diphosphatase activity: KIU50891.1, ubiE, KIU50667.1, KIU50110.1, ubiG, KIU49492.1, KIU48894.1, KIU48254.1, KIU48365.1, KIU48112.1, KIU45306.1, KIU42983.1, KIU42984.1, hppA, KIU43055.1, nrdR
Ubiquinone metabolic process: KIU50891.1, ubiE, KIU50110.1, ubiG, KIU49492.1, KIU48254.1, KIU48365.1, KIU48112.1, KIU45306.1, KIU43055.1, nrdR
Ubiquinone biosynthesis, and Tryptophan halogenase: KIU50891.1, ubiE, KIU50110.1, ubiG, KIU48365.1
Mixed, incl. Biotin metabolic process, and Nodulation protein S (NodS): KIU51837.1, KIU51419.1, KIU50321.1, KIU50322.1, bioD, KIU50324.1, bioB, KIU44749.1, KIU44750.1, KIU44751.1
Biotin metabolic process: KIU50321.1, KIU50322.1, bioD, KIU50324.1, bioB
Mixed, incl. Peptidase S49, and GIY-YIG catalytic domain: KIU53061.1, KIU50869.1, KIU50872.1, KIU50876.1, KIU50122.1, KIU49799.1, KIU48859.1, KIU48860.1, KIU48593.1, KIU48594.1, KIU44288.1, KIU44094.1, KIU44095.1, glyS, glyQ, KIU44302.1, KIU44098.1, KIU44303.1, KIU44099.1
Mixed, incl. GIY-YIG catalytic domain, and Methyltransferase small domain: KIU50869.1, KIU50876.1, KIU48859.1, KIU48860.1, KIU44288.1, KIU44303.1, KIU44099.1
glycyl-tRNA aminoacylation, and Peptidase S49: KIU44095.1, glyS, glyQ, KIU44302.1, KIU44098.1
Mixed, incl. Porin activity, and Protein of unknown function DUF2865: KIU52835.1, KIU52351.1, KIU51992.1, KIU51286.1, KIU51045.1, KIU51081.1, KIU50861.1, KIU50364.1, KIU50171.1, KIU50132.1, KIU49766.1, KIU49768.1, KIU49163.1, KIU49166.1, KIU49178.1, KIU48851.1, KIU49009.1, KIU48592.1, KIU48368.1, KIU47997.1, KIU48067.1, KIU48101.1, KIU48124.1, KIU48102.1, KIU47709.1, KIU47361.1, KIU47169.1, KIU46715.1, KIU46935.1, KIU46359.1, KIU45808.1, KIU45820.1, KIU45821.1, KIU45263.1, KIU45265.1, KIU45272.1, KIU45273.1, KIU44669.1, KIU44889.1, KIU44927.1, KIU44937.1, KIU44938.1, KIU43962.1, KIU44079.1, KIU44081.1, KIU44086.1, KIU44230.1, KIU43043.1, KIU43074.1, KIU43599.1, KIU43291.1, KIU43380.1, KIU43623.1
Mixed, incl. Porin activity, and Protein of unknown function DUF2865: KIU52835.1, KIU52351.1, KIU51992.1, KIU51286.1, KIU51045.1, KIU51081.1, KIU50861.1, KIU50364.1, KIU50171.1, KIU50132.1, KIU49768.1, KIU49163.1, KIU49166.1, KIU49178.1, KIU48851.1, KIU49009.1, KIU48592.1, KIU48368.1, KIU48067.1, KIU48101.1, KIU48102.1, KIU47709.1, KIU47361.1, KIU47169.1, KIU46715.1, KIU46935.1, KIU46359.1, KIU45808.1, KIU45820.1, KIU45821.1, KIU45263.1, KIU45265.1, KIU45272.1, KIU45273.1, KIU44889.1, KIU44927.1, KIU43962.1, KIU44079.1, KIU44081.1, KIU44086.1, KIU44230.1, KIU43043.1, KIU43074.1, KIU43599.1, KIU43291.1, KIU43380.1, KIU43623.1
Mixed, incl. Porin activity, and Protein of unknown function DUF2865: KIU52835.1, KIU52351.1, KIU51992.1, KIU51286.1, KIU51045.1, KIU51081.1, KIU50861.1, KIU50364.1, KIU50171.1, KIU50132.1, KIU49768.1, KIU49163.1, KIU49166.1, KIU49178.1, KIU48851.1, KIU49009.1, KIU48592.1, KIU48368.1, KIU48067.1, KIU48101.1, KIU48102.1, KIU47709.1, KIU47169.1, KIU46715.1, KIU46935.1, KIU46359.1, KIU45808.1, KIU45265.1, KIU45272.1, KIU45273.1, KIU44889.1, KIU44927.1, KIU43962.1, KIU44079.1, KIU44081.1, KIU44086.1, KIU44230.1, KIU43043.1, KIU43074.1, KIU43599.1, KIU43291.1, KIU43623.1
Mixed, incl. Porin activity, and Protein of unknown function DUF2865: KIU51992.1, KIU51286.1, KIU51045.1, KIU51081.1, KIU50861.1, KIU50364.1, KIU49768.1, KIU49163.1, KIU49166.1, KIU49178.1, KIU48851.1, KIU49009.1, KIU48592.1, KIU48368.1, KIU48067.1, KIU48101.1, KIU48102.1, KIU47709.1, KIU47169.1, KIU46715.1, KIU46935.1, KIU46359.1, KIU45265.1, KIU45272.1, KIU45273.1, KIU44889.1, KIU44927.1, KIU43962.1, KIU44079.1, KIU44081.1, KIU44086.1, KIU44230.1, KIU43043.1, KIU43074.1, KIU43599.1, KIU43291.1, KIU43623.1
Mixed, incl. Outer membrane protein beta-barrel domain, and Invasion associated locus B (IalB) protein: KIU51992.1, KIU51081.1, KIU50861.1, KIU49768.1, KIU49166.1, KIU48851.1, KIU48368.1, KIU48101.1, KIU47169.1, KIU46715.1, KIU46935.1, KIU46359.1, KIU45272.1, KIU45273.1, KIU44889.1, KIU44927.1, KIU44079.1, KIU44081.1, KIU44086.1, KIU43074.1, KIU43599.1, KIU43623.1
